Organism: Sorghum bicolor
Source: SorghumCyc 1.0.1 (computationally predicted pathway/genome database)

Steps:
1. H2O + allantoin => allantoate (EC 3.5.2.5)
   no enzyme is linked to this step in the database
2. H2O + allantoate => (S)-ureidoglycolate + urea (EC 3.5.3.4)
   no enzyme is linked to this step in the database
3. H2O + (S)-ureidoglycolate => 2 ammonia + CO2 + glyoxylate (EC 3.5.3.19)
   no enzyme is linked to this step in the database
4. 2 glyoxylate => CO2 + tartronate semialdehyde (EC 4.1.1.47)
   enzyme: tartronate-semialdehyde synthase, encoded by Sb09g023060.1 (SB09G023060.1), Sb03g005240.1 (SB03G005240.1), Sb03g004100.1 (SB03G004100.1), Sb02g043900.1 (SB02G043900.1), Sb01g038360.1 (SB01G038360.1)
5. tartronate semialdehyde + NAD(P)H + H+ => glycerate + NAD(P)+ (EC 1.1.1.60)
   no enzyme is linked to this step in the database
6. glycerate + ATP => 3-phosphoglycerate + ADP (EC 2.7.1.31)
   no enzyme is linked to this step in the database
7. NAD(P)+ + (S)-ureidoglycolate => NAD(P)H + oxalurate (EC 1.1.1.154)
   no enzyme is linked to this step in the database
   follows step 2

Genes (5): Sb09g023060.1, Sb03g005240.1, Sb03g004100.1, Sb02g043900.1, Sb01g038360.1

The pathway described above is: allantoin degradation I

Identifier: PWY0-41
Synonyms: allantoin assimilation
Pathway class: Allantoin degradation
Expected taxonomic range: Bacteria
Evidence: computational
